L-rhamnose metabolism in Rhodoferax saidenbachensis

Class: Carbohydrate metabolism. Proteins placed by automatic annotation (unreviewed entries).

Member: L-rhamnose mutarotase (EC 5.1.3.32). Genes: rhaM (RS694_00865, A0A1P8K5H3)
  alpha-L-rhamnose = beta-L-rhamnose [RHEA:25584]
